Clusters of the STRING functional association network
Organism: Aegilops tauschii
Each line gives the genes, then the name.

A0A452XVH3 (Uncharacterized protein); A0A452XVI8 (Uncharacterized protein); A0A452YPM4 (Homeobox domain-containing protein); A0A452YVX7 (Homeobox domain-containing protein); A0A452Z8R1 (Homeobox domain-containing protein); A0A452ZS65 (Homeobox domain-containing protein); A0A453AVJ8 (POX domain-containing protein); A0A453B7N7 (Homeobox domain-containing protein); A0A453BNK6 (Uncharacterized protein); A0A453CJ63 (Homeobox domain-containing protein); A0A453CJN7 (Homeobox domain-containing protein); A0A453CPZ4 (Homeobox domain-containing protein); A0A453DMW5 (Homeobox domain-containing protein); A0A453F4A2 (Homeobox domain-containing protein); A0A453FXG5 (Homeobox domain-containing protein); A0A453H215 (Uncharacterized protein); A0A453H262 (Homeobox domain-containing protein); A0A453H2I9 (Homeobox domain-containing protein); A0A453H2J9 (Homeobox domain-containing protein); A0A453H9X9 (Uncharacterized protein); A0A453HAR2 (Homeobox domain-containing protein); A0A453HN00 (Homeobox domain-containing protein); A0A453IKV9 (Homeobox domain-containing protein); A0A453IUS4 (Homeobox domain-containing protein); A0A453IVV0 (Homeobox domain-containing protein); A0A453IYG6 (Homeobox domain-containing protein); A0A453J5S8 (Homeobox domain-containing protein); A0A453J5W9 (Uncharacterized protein); A0A453JGE2 (Homeobox domain-containing protein); A0A453KRB9 (Homeobox domain-containing protein); A0A453KXA2 (Uncharacterized protein); A0A453KXU8 (Uncharacterized protein); A0A453L162 (Homeobox domain-containing protein); A0A453LE37 (Homeobox domain-containing protein); A0A453LVS8 (Uncharacterized protein); A0A453NBW7 (Homeobox domain-containing protein); A0A453NC76 (Homeobox domain-containing protein); A0A453NH48 (Uncharacterized protein); A0A453P6J1 (Homeobox domain-containing protein); A0A453PH73 (Homeobox domain-containing protein); A0A453QCG0 (Homeobox domain-containing protein); A0A453QKX7 (Homeobox domain-containing protein); A0A453SDQ5 (POX domain-containing protein); A0A453SQS4 (Homeobox domain-containing protein); A0A453T5P0 (Uncharacterized protein) -> Homeobox KN domain, and Leucine zipper, homeobox-associated
A0A452XVH3 (Uncharacterized protein); A0A452XVI8 (Uncharacterized protein); A0A452YPM4 (Homeobox domain-containing protein); A0A452YVX7 (Homeobox domain-containing protein); A0A452Z8R1 (Homeobox domain-containing protein); A0A452ZS65 (Homeobox domain-containing protein); A0A453B7N7 (Homeobox domain-containing protein); A0A453BNK6 (Uncharacterized protein); A0A453CJ63 (Homeobox domain-containing protein); A0A453CJN7 (Homeobox domain-containing protein); A0A453CPZ4 (Homeobox domain-containing protein); A0A453DMW5 (Homeobox domain-containing protein); A0A453F4A2 (Homeobox domain-containing protein); A0A453FXG5 (Homeobox domain-containing protein); A0A453H215 (Uncharacterized protein); A0A453H2I9 (Homeobox domain-containing protein); A0A453H2J9 (Homeobox domain-containing protein); A0A453H9X9 (Uncharacterized protein); A0A453HAR2 (Homeobox domain-containing protein); A0A453IKV9 (Homeobox domain-containing protein); A0A453IUS4 (Homeobox domain-containing protein); A0A453IVV0 (Homeobox domain-containing protein); A0A453J5S8 (Homeobox domain-containing protein); A0A453J5W9 (Uncharacterized protein); A0A453JGE2 (Homeobox domain-containing protein); A0A453KRB9 (Homeobox domain-containing protein); A0A453KXA2 (Uncharacterized protein); A0A453KXU8 (Uncharacterized protein); A0A453L162 (Homeobox domain-containing protein); A0A453LVS8 (Uncharacterized protein); A0A453NC76 (Homeobox domain-containing protein); A0A453NH48 (Uncharacterized protein); A0A453PH73 (Homeobox domain-containing protein); A0A453QCG0 (Homeobox domain-containing protein); A0A453QKX7 (Homeobox domain-containing protein); A0A453SDQ5 (POX domain-containing protein); A0A453SQS4 (Homeobox domain-containing protein); A0A453T5P0 (Uncharacterized protein) -> Homeobox KN domain, and Leucine zipper, homeobox-associated
A0A452XVH3 (Uncharacterized protein); A0A452XVI8 (Uncharacterized protein); A0A452YVX7 (Homeobox domain-containing protein); A0A452Z8R1 (Homeobox domain-containing protein); A0A452ZS65 (Homeobox domain-containing protein); A0A453CJ63 (Homeobox domain-containing protein); A0A453CPZ4 (Homeobox domain-containing protein); A0A453DMW5 (Homeobox domain-containing protein); A0A453FXG5 (Homeobox domain-containing protein); A0A453H215 (Uncharacterized protein); A0A453H2I9 (Homeobox domain-containing protein); A0A453H2J9 (Homeobox domain-containing protein); A0A453H9X9 (Uncharacterized protein); A0A453HAR2 (Homeobox domain-containing protein); A0A453IKV9 (Homeobox domain-containing protein); A0A453IUS4 (Homeobox domain-containing protein); A0A453IVV0 (Homeobox domain-containing protein); A0A453J5S8 (Homeobox domain-containing protein); A0A453J5W9 (Uncharacterized protein); A0A453JGE2 (Homeobox domain-containing protein); A0A453KRB9 (Homeobox domain-containing protein); A0A453KXA2 (Uncharacterized protein); A0A453KXU8 (Uncharacterized protein); A0A453L162 (Homeobox domain-containing protein); A0A453NC76 (Homeobox domain-containing protein); A0A453NH48 (Uncharacterized protein); A0A453PH73 (Homeobox domain-containing protein); A0A453QKX7 (Homeobox domain-containing protein); A0A453SDQ5 (POX domain-containing protein); A0A453T5P0 (Uncharacterized protein) -> Homeobox KN domain, and Leucine zipper, homeobox-associated
A0A452XVI8 (Uncharacterized protein); A0A453CJ63 (Homeobox domain-containing protein); A0A453FXG5 (Homeobox domain-containing protein); A0A453H215 (Uncharacterized protein); A0A453H2I9 (Homeobox domain-containing protein); A0A453H2J9 (Homeobox domain-containing protein); A0A453IUS4 (Homeobox domain-containing protein); A0A453IVV0 (Homeobox domain-containing protein); A0A453J5S8 (Homeobox domain-containing protein); A0A453J5W9 (Uncharacterized protein); A0A453KRB9 (Homeobox domain-containing protein); A0A453NC76 (Homeobox domain-containing protein); A0A453NH48 (Uncharacterized protein); A0A453PH73 (Homeobox domain-containing protein); A0A453QKX7 (Homeobox domain-containing protein); A0A453T5P0 (Uncharacterized protein) -> Homeobox KN domain, and Helix-turn-helix motif
A0A453H2I9 (Homeobox domain-containing protein); A0A453IUS4 (Homeobox domain-containing protein); A0A453J5W9 (Uncharacterized protein); A0A453KRB9 (Homeobox domain-containing protein); A0A453NH48 (Uncharacterized protein); A0A453PH73 (Homeobox domain-containing protein) -> Homeobox KN domain, and Homeobox-leucine zipper protein, class I, plant
A0A453EKA5 (Glutaredoxin domain-containing protein); A0A453GIC2 (Uncharacterized protein); A0A453I724 (Guanylate kinase-like domain-containing protein); A0A453J2U4 (Uncharacterized protein); A0A453JQZ9 (ATP-cone domain-containing protein); A0A453K0F4 (Guanylate kinase-like domain-containing protein); A0A453K5R5 (ADK_lid domain-containing protein); A0A453LP59 (ATP-cone domain-containing protein); A0A453PYN9 (Ribonucleoside-diphosphate reductase); A0A453R0R3 (dUTPase domain-containing protein); A0A453RAN0 (Uncharacterized protein); A0A453RW24 (dUTPase domain-containing protein) -> Mixed, incl. ATP-cone domain, and Guanylate kinase
A0A452XVI8 (Uncharacterized protein); A0A453FXG5 (Homeobox domain-containing protein); A0A453H215 (Uncharacterized protein); A0A453IVV0 (Homeobox domain-containing protein); A0A453NC76 (Homeobox domain-containing protein) -> The MEINOX region is comprised of two domains, KNOX1 and KNOX2. KNOX1 plays a role in suppressing target gene expression. KNOX2, essential for function, is thought to be necessary for homo-dimerisation PUBMED:11549765., and Floral whorl morphogenesis
A0A453I724 (Guanylate kinase-like domain-containing protein); A0A453J2U4 (Uncharacterized protein); A0A453K0F4 (Guanylate kinase-like domain-containing protein); A0A453K5R5 (ADK_lid domain-containing protein); A0A453PYN9 (Ribonucleoside-diphosphate reductase); A0A453RAN0 (Uncharacterized protein) -> Guanylate kinase, and AAA domain
A0A452YVX7 (Homeobox domain-containing protein); A0A452Z8R1 (Homeobox domain-containing protein); A0A452ZS65 (Homeobox domain-containing protein); A0A453DMW5 (Homeobox domain-containing protein); A0A453H9X9 (Uncharacterized protein); A0A453IKV9 (Homeobox domain-containing protein); A0A453JGE2 (Homeobox domain-containing protein); A0A453KXU8 (Uncharacterized protein) -> Homeobox associated leucin zipper, and Floral whorl morphogenesis
A0A452XGN4 (Uncharacterized protein); A0A453QVZ7 (Uncharacterized protein); A0A453QW41 (Uncharacterized protein); A0A453QW66 (Uncharacterized protein); A0A453R2U9 (Homeobox domain-containing protein) -> Putative gypsy type transposon, and Positive regulation of DNA repair
A0A452XQ41 (Uncharacterized protein); A0A452XT62 (MADS-box domain-containing protein); A0A452Y6R2 (Uncharacterized protein); A0A452YRV1 (Uncharacterized protein); A0A452YRV3 (Uncharacterized protein); A0A452Z5F3 (Uncharacterized protein); A0A452Z5T3 (Uncharacterized protein); A0A452ZES1 (MADS-box domain-containing protein); A0A453B4M2 (Uncharacterized protein); A0A453BQ04 (Uncharacterized protein); A0A453CR50 (Uncharacterized protein); A0A453ED00 (Uncharacterized protein); A0A453EMU2 (Uncharacterized protein); A0A453G755 (Uncharacterized protein); A0A453G9T0 (MADS-box domain-containing protein); A0A453GBG3 (Uncharacterized protein); A0A453H297 (MADS-box domain-containing protein); A0A453HVK8 (MADS-box domain-containing protein); A0A453ILP3 (Uncharacterized protein); A0A453IMT6 (Uncharacterized protein); A0A453IU31 (Uncharacterized protein); A0A453IYD7 (Uncharacterized protein); A0A453J609 (Uncharacterized protein); A0A453J6T4 (MADS-box domain-containing protein); A0A453JE44 (Uncharacterized protein); A0A453K5J0 (Uncharacterized protein); A0A453L8B8 (Uncharacterized protein); A0A453LU16 (Uncharacterized protein); A0A453LUC4 (Uncharacterized protein); A0A453MPX3 (Uncharacterized protein); A0A453NDZ6 (Uncharacterized protein); A0A453NKI1 (Uncharacterized protein); A0A453PAE5 (Uncharacterized protein); A0A453PHG9 (Uncharacterized protein); A0A453PLP8 (Uncharacterized protein); A0A453PSD6 (MADS-box domain-containing protein); A0A453QQJ2 (Uncharacterized protein); A0A453QQK2 (MADS-box domain-containing protein); A0A453QT78 (Uncharacterized protein); A0A453R426 (Uncharacterized protein); A0A453RMH4 (Uncharacterized protein); A0A453S2K9 (Uncharacterized protein); A0A453S9G8 (MADS-box domain-containing protein); A0A453SH26 (MADS-box domain-containing protein); A0A453SH36 (Uncharacterized protein); A0A453SJ40 (Uncharacterized protein); A0A453SJ69 (MADS-box domain-containing protein) -> MADS MEF2-like, and MADS SRF-like
A0A452XQ41 (Uncharacterized protein); A0A452XT62 (MADS-box domain-containing protein); A0A452Y6R2 (Uncharacterized protein); A0A452YRV1 (Uncharacterized protein); A0A452YRV3 (Uncharacterized protein); A0A452Z5F3 (Uncharacterized protein); A0A452Z5T3 (Uncharacterized protein); A0A452ZES1 (MADS-box domain-containing protein); A0A453B4M2 (Uncharacterized protein); A0A453BQ04 (Uncharacterized protein); A0A453CR50 (Uncharacterized protein); A0A453ED00 (Uncharacterized protein); A0A453G755 (Uncharacterized protein); A0A453G9T0 (MADS-box domain-containing protein); A0A453H297 (MADS-box domain-containing protein); A0A453HVK8 (MADS-box domain-containing protein); A0A453ILP3 (Uncharacterized protein); A0A453IMT6 (Uncharacterized protein); A0A453IU31 (Uncharacterized protein); A0A453IYD7 (Uncharacterized protein); A0A453J609 (Uncharacterized protein); A0A453J6T4 (MADS-box domain-containing protein); A0A453JE44 (Uncharacterized protein); A0A453K5J0 (Uncharacterized protein); A0A453L8B8 (Uncharacterized protein); A0A453LU16 (Uncharacterized protein); A0A453LUC4 (Uncharacterized protein); A0A453MPX3 (Uncharacterized protein); A0A453NDZ6 (Uncharacterized protein); A0A453NKI1 (Uncharacterized protein); A0A453PAE5 (Uncharacterized protein); A0A453PHG9 (Uncharacterized protein); A0A453PLP8 (Uncharacterized protein); A0A453PSD6 (MADS-box domain-containing protein); A0A453QQJ2 (Uncharacterized protein); A0A453QQK2 (MADS-box domain-containing protein); A0A453QT78 (Uncharacterized protein); A0A453R426 (Uncharacterized protein); A0A453RMH4 (Uncharacterized protein); A0A453S2K9 (Uncharacterized protein); A0A453SH36 (Uncharacterized protein); A0A453SJ69 (MADS-box domain-containing protein) -> MADS MEF2-like
A0A452XQ41 (Uncharacterized protein); A0A452Y6R2 (Uncharacterized protein); A0A452YRV1 (Uncharacterized protein); A0A452YRV3 (Uncharacterized protein); A0A452Z5F3 (Uncharacterized protein); A0A452Z5T3 (Uncharacterized protein); A0A453B4M2 (Uncharacterized protein); A0A453BQ04 (Uncharacterized protein); A0A453CR50 (Uncharacterized protein); A0A453ED00 (Uncharacterized protein); A0A453G755 (Uncharacterized protein); A0A453ILP3 (Uncharacterized protein); A0A453IMT6 (Uncharacterized protein); A0A453IU31 (Uncharacterized protein); A0A453IYD7 (Uncharacterized protein); A0A453J609 (Uncharacterized protein); A0A453JE44 (Uncharacterized protein); A0A453K5J0 (Uncharacterized protein); A0A453L8B8 (Uncharacterized protein); A0A453LU16 (Uncharacterized protein); A0A453LUC4 (Uncharacterized protein); A0A453MPX3 (Uncharacterized protein); A0A453NDZ6 (Uncharacterized protein); A0A453NKI1 (Uncharacterized protein); A0A453PAE5 (Uncharacterized protein); A0A453PHG9 (Uncharacterized protein); A0A453PLP8 (Uncharacterized protein); A0A453PSD6 (MADS-box domain-containing protein); A0A453QQJ2 (Uncharacterized protein); A0A453QQK2 (MADS-box domain-containing protein); A0A453QT78 (Uncharacterized protein); A0A453R426 (Uncharacterized protein); A0A453RMH4 (Uncharacterized protein); A0A453S2K9 (Uncharacterized protein); A0A453SH36 (Uncharacterized protein) -> K-box region
A0A452Y6R2 (Uncharacterized protein); A0A452YRV1 (Uncharacterized protein); A0A452Z5F3 (Uncharacterized protein); A0A452Z5T3 (Uncharacterized protein); A0A453B4M2 (Uncharacterized protein); A0A453BQ04 (Uncharacterized protein); A0A453CR50 (Uncharacterized protein); A0A453ED00 (Uncharacterized protein); A0A453G755 (Uncharacterized protein); A0A453ILP3 (Uncharacterized protein); A0A453IMT6 (Uncharacterized protein); A0A453IU31 (Uncharacterized protein); A0A453IYD7 (Uncharacterized protein); A0A453J609 (Uncharacterized protein); A0A453JE44 (Uncharacterized protein); A0A453K5J0 (Uncharacterized protein); A0A453L8B8 (Uncharacterized protein); A0A453LU16 (Uncharacterized protein); A0A453LUC4 (Uncharacterized protein); A0A453MPX3 (Uncharacterized protein); A0A453NDZ6 (Uncharacterized protein); A0A453NKI1 (Uncharacterized protein); A0A453PAE5 (Uncharacterized protein); A0A453PHG9 (Uncharacterized protein); A0A453PLP8 (Uncharacterized protein); A0A453PSD6 (MADS-box domain-containing protein); A0A453QQJ2 (Uncharacterized protein); A0A453QT78 (Uncharacterized protein); A0A453RMH4 (Uncharacterized protein); A0A453SH36 (Uncharacterized protein) -> K-box region
A0A452Y6R2 (Uncharacterized protein); A0A452YRV1 (Uncharacterized protein); A0A452Z5F3 (Uncharacterized protein); A0A452Z5T3 (Uncharacterized protein); A0A453B4M2 (Uncharacterized protein); A0A453BQ04 (Uncharacterized protein); A0A453CR50 (Uncharacterized protein); A0A453ED00 (Uncharacterized protein); A0A453G755 (Uncharacterized protein); A0A453ILP3 (Uncharacterized protein); A0A453IMT6 (Uncharacterized protein); A0A453IU31 (Uncharacterized protein); A0A453IYD7 (Uncharacterized protein); A0A453JE44 (Uncharacterized protein); A0A453K5J0 (Uncharacterized protein); A0A453L8B8 (Uncharacterized protein); A0A453LU16 (Uncharacterized protein); A0A453LUC4 (Uncharacterized protein); A0A453PAE5 (Uncharacterized protein); A0A453PHG9 (Uncharacterized protein); A0A453PLP8 (Uncharacterized protein); A0A453PSD6 (MADS-box domain-containing protein); A0A453QT78 (Uncharacterized protein); A0A453RMH4 (Uncharacterized protein) -> K-box region
A0A452Y6R2 (Uncharacterized protein); A0A452Z5F3 (Uncharacterized protein); A0A453B4M2 (Uncharacterized protein); A0A453BQ04 (Uncharacterized protein); A0A453ED00 (Uncharacterized protein); A0A453G755 (Uncharacterized protein); A0A453ILP3 (Uncharacterized protein); A0A453IMT6 (Uncharacterized protein); A0A453IU31 (Uncharacterized protein); A0A453IYD7 (Uncharacterized protein); A0A453K5J0 (Uncharacterized protein); A0A453L8B8 (Uncharacterized protein); A0A453LU16 (Uncharacterized protein); A0A453LUC4 (Uncharacterized protein); A0A453PAE5 (Uncharacterized protein); A0A453PLP8 (Uncharacterized protein); A0A453PSD6 (MADS-box domain-containing protein); A0A453QT78 (Uncharacterized protein); A0A453RMH4 (Uncharacterized protein) -> K-box region
A0A453B4M2 (Uncharacterized protein); A0A453BQ04 (Uncharacterized protein); A0A453ED00 (Uncharacterized protein); A0A453IMT6 (Uncharacterized protein); A0A453IU31 (Uncharacterized protein); A0A453IYD7 (Uncharacterized protein); A0A453L8B8 (Uncharacterized protein); A0A453LU16 (Uncharacterized protein); A0A453LUC4 (Uncharacterized protein); A0A453PAE5 (Uncharacterized protein); A0A453PLP8 (Uncharacterized protein); A0A453QT78 (Uncharacterized protein) -> K-box region
A0A453BQ04 (Uncharacterized protein); A0A453IMT6 (Uncharacterized protein); A0A453L8B8 (Uncharacterized protein); A0A453LU16 (Uncharacterized protein); A0A453PAE5 (Uncharacterized protein); A0A453PLP8 (Uncharacterized protein); A0A453QT78 (Uncharacterized protein) -> K-box region
A0A452XT62 (MADS-box domain-containing protein); A0A453G9T0 (MADS-box domain-containing protein); A0A453H297 (MADS-box domain-containing protein); A0A453HVK8 (MADS-box domain-containing protein); A0A453SJ69 (MADS-box domain-containing protein) -> Transcription factor, MADS-box
A0A453CKY8 (Protein kinase domain-containing protein); A0A453EZM6 (Protein kinase domain-containing protein); A0A453F0H5 (Peptidase A1 domain-containing protein); A0A453FU91 (Uncharacterized protein); A0A453HGX8 (Protein kinase domain-containing protein); A0A453HJA2 (Protein kinase domain-containing protein); A0A453HXQ5 (DRY_EERY domain-containing protein); A0A453KIB2 (C2 domain-containing protein); A0A453LNV7 (Protein kinase domain-containing protein); A0A453P0K3 (Protein kinase domain-containing protein); A0A453P6X2 (Protein kinase domain-containing protein); A0A453P765 (Protein kinase domain-containing protein); A0A453QUX6 (Protein kinase domain-containing protein) -> Mixed, incl. Legionellosis, and Suppressor of white apricot
A0A453CKY8 (Protein kinase domain-containing protein); A0A453F0H5 (Peptidase A1 domain-containing protein); A0A453FU91 (Uncharacterized protein); A0A453HGX8 (Protein kinase domain-containing protein); A0A453P6X2 (Protein kinase domain-containing protein) -> Mixed, incl. CND41-like, and Domain present in VPS-27, Hrs and STAM
A0A453EZM6 (Protein kinase domain-containing protein); A0A453HJA2 (Protein kinase domain-containing protein); A0A453HXQ5 (DRY_EERY domain-containing protein); A0A453LNV7 (Protein kinase domain-containing protein); A0A453P0K3 (Protein kinase domain-containing protein) -> Mixed, incl. Suppressor of white apricot, and Receptor-like cytosolic serine/threonine-protein kinase RBK1/2/STUNTED
A0A452XL44 (Uncharacterized protein); A0A452XQ21 (Uncharacterized protein); A0A453C523 (Uncharacterized protein); A0A453DJJ4 (WAT1-related protein); A0A453G3G8 (Uncharacterized protein); A0A453GQA3 (Uncharacterized protein); A0A453J2N8 (Uncharacterized protein); A0A453JEZ8 (MADS-box domain-containing protein); A0A453N177 (Uncharacterized protein); A0A453T8V1 (NB-ARC domain-containing protein) -> Mixed, incl. Early nodulin 93 ENOD93 protein, and MADS MEF2-like
A0A452XL44 (Uncharacterized protein); A0A452XQ21 (Uncharacterized protein); A0A453GQA3 (Uncharacterized protein); A0A453JEZ8 (MADS-box domain-containing protein); A0A453T8V1 (NB-ARC domain-containing protein) -> MADS MEF2-like, and ADP binding
A0A452XRH6 (SRR1 domain-containing protein); A0A452YER8 (WD_REPEATS_REGION domain-containing protein); A0A452YI61 (Katanin p80 WD40 repeat-containing subunit B1 homolog); A0A452Z7L6 (Protein kinase domain-containing protein); A0A452ZFN5 (Uncharacterized protein); A0A452ZJK1 (Uncharacterized protein); A0A453AMF7 (FRIGIDA-like protein); A0A453D7B7 (Protein kinase domain-containing protein); A0A453D7C1 (Protein kinase domain-containing protein); A0A453D7D5 (Protein kinase domain-containing protein); A0A453D7E2 (Protein kinase domain-containing protein); A0A453D7L2 (Protein kinase domain-containing protein); A0A453D8M7 (Uncharacterized protein); A0A453DG63 (Katanin p80 WD40 repeat-containing subunit B1 homolog); A0A453E0G1 (Pollen_allerg_2 domain-containing protein); A0A453E2J1 (K-box domain-containing protein); A0A453FP74 (Katanin p80 WD40 repeat-containing subunit B1 homolog); A0A453FWL4 (Uncharacterized protein); A0A453FZR3 (Protein kinase domain-containing protein); A0A453HLM3 (FRIGIDA-like protein); A0A453JR12 (Protein kinase domain-containing protein); A0A453LN33 (BED-type domain-containing protein); A0A453MJC3 (Uncharacterized protein); A0A453MPF4 (Uncharacterized protein); A0A453MZJ7 (Protein kinase domain-containing protein); A0A453N4P2 (Pollen_allerg_2 domain-containing protein); A0A453NYL1 (Protein kinase domain-containing protein); A0A453PLG8 (Uncharacterized protein); A0A453Q8Y9 (Protein kinase domain-containing protein); A0A453R8E4 (Uncharacterized protein); A0A453SQ51 (Uncharacterized protein); A0A453T5K1 (Protein kinase domain-containing protein) -> Mixed, incl. Katanin complex, and Cortical microtubule
A0A452YER8 (WD_REPEATS_REGION domain-containing protein); A0A452YI61 (Katanin p80 WD40 repeat-containing subunit B1 homolog); A0A452Z7L6 (Protein kinase domain-containing protein); A0A453D7B7 (Protein kinase domain-containing protein); A0A453D7C1 (Protein kinase domain-containing protein); A0A453D7D5 (Protein kinase domain-containing protein); A0A453D7E2 (Protein kinase domain-containing protein); A0A453D7L2 (Protein kinase domain-containing protein); A0A453D8M7 (Uncharacterized protein); A0A453DG63 (Katanin p80 WD40 repeat-containing subunit B1 homolog); A0A453E0G1 (Pollen_allerg_2 domain-containing protein); A0A453FP74 (Katanin p80 WD40 repeat-containing subunit B1 homolog); A0A453FZR3 (Protein kinase domain-containing protein); A0A453JR12 (Protein kinase domain-containing protein); A0A453MPF4 (Uncharacterized protein); A0A453MZJ7 (Protein kinase domain-containing protein); A0A453N4P2 (Pollen_allerg_2 domain-containing protein); A0A453NYL1 (Protein kinase domain-containing protein); A0A453Q8Y9 (Protein kinase domain-containing protein); A0A453SQ51 (Uncharacterized protein); A0A453T5K1 (Protein kinase domain-containing protein) -> Mixed, incl. Katanin complex, and Calcium-binding EGF domain
A0A452YER8 (WD_REPEATS_REGION domain-containing protein); A0A452Z7L6 (Protein kinase domain-containing protein); A0A453D7B7 (Protein kinase domain-containing protein); A0A453D7C1 (Protein kinase domain-containing protein); A0A453D7D5 (Protein kinase domain-containing protein); A0A453D7E2 (Protein kinase domain-containing protein); A0A453D7L2 (Protein kinase domain-containing protein); A0A453D8M7 (Uncharacterized protein); A0A453E0G1 (Pollen_allerg_2 domain-containing protein); A0A453JR12 (Protein kinase domain-containing protein); A0A453MPF4 (Uncharacterized protein); A0A453MZJ7 (Protein kinase domain-containing protein); A0A453N4P2 (Pollen_allerg_2 domain-containing protein); A0A453NYL1 (Protein kinase domain-containing protein); A0A453Q8Y9 (Protein kinase domain-containing protein); A0A453SQ51 (Uncharacterized protein) -> Mixed, incl. Calcium-binding EGF domain, and Ribonuclease (pollen allergen)
A0A452Z7L6 (Protein kinase domain-containing protein); A0A453D7B7 (Protein kinase domain-containing protein); A0A453D7D5 (Protein kinase domain-containing protein); A0A453D8M7 (Uncharacterized protein); A0A453E0G1 (Pollen_allerg_2 domain-containing protein); A0A453MPF4 (Uncharacterized protein); A0A453MZJ7 (Protein kinase domain-containing protein); A0A453N4P2 (Pollen_allerg_2 domain-containing protein); A0A453NYL1 (Protein kinase domain-containing protein); A0A453Q8Y9 (Protein kinase domain-containing protein); A0A453SQ51 (Uncharacterized protein) -> Mixed, incl. Ribonuclease (pollen allergen), and Protein PYRICULARIA ORYZAE RESISTANCE 21
A0A452Z7L6 (Protein kinase domain-containing protein); A0A453D7B7 (Protein kinase domain-containing protein); A0A453D8M7 (Uncharacterized protein); A0A453E0G1 (Pollen_allerg_2 domain-containing protein); A0A453MZJ7 (Protein kinase domain-containing protein); A0A453NYL1 (Protein kinase domain-containing protein) -> Mixed, incl. Protein PYRICULARIA ORYZAE RESISTANCE 21, and Ribonuclease (pollen allergen)
